One subsystem of 9823 (GEMsforTrophicLevels), a genome-scale metabolic model of Sus scrofa: 59 reactions and 13 genes.

1. Medium-Chain Acyl Coenzyme A Dehydrogenase, EC 1.3.8.7, 1.3.8.8, 1.3.8.9, 1.3.99.-
   docosanoyl-CoA + FAD → (2E)-docosenoyl-CoA + FADH2  (mitochondria)
   Genes: ACADM or ACADL or ACADVL or ACAD9

2. Enoyl Coenzyme A Hydratase, EC 4.2.1.17
   (2E)-docosenoyl-CoA + H2O → 3-hydroxydocosanoyl-CoA  (mitochondria)
   Genes: HADHA and ECHS1 and EHHADH

3. 3-Hydroxyacyl Coenzyme A Dehydrogenase, EC 1.1.1.35, 1.1.1.211
   3-hydroxydocosanoyl-CoA + NAD+ → 3-oxodocosanoyl-CoA + H+ + NADH  (mitochondria)
   Genes: HADHA and HADH and HSD17B10

4. Acetyl Coenzyme A C-Acyltransferase, EC 2.3.1.16, 1.1.1.211
   3-oxodocosanoyl-CoA + CoA → acetyl-CoA + eicosanoyl-CoA  (mitochondria)
   Genes: ACAA2 and HADHB and HADHA

5. Medium-Chain Acyl Coenzyme A Dehydrogenase, EC 1.3.8.7, 1.3.8.8, 1.3.8.9, 1.3.99.-
   eicosanoyl-CoA + FAD → (2E)-eicosenoyl-CoA + FADH2  (mitochondria)
   Genes: ACADM or ACADL or ACADVL or ACAD9

6. Enoyl Coenzyme A Hydratase, EC 4.2.1.17
   (2E)-eicosenoyl-CoA + H2O → 3-hydroxyeicosanoyl-CoA  (mitochondria)
   Genes: HADHA and ECHS1 and EHHADH

7. 3-Hydroxyacyl Coenzyme A Dehydrogenase, EC 1.1.1.35, 1.1.1.211
   3-hydroxyeicosanoyl-CoA + NAD+ → 3-oxoeicosanoyl-CoA + H+ + NADH  (mitochondria)
   Genes: HADHA and HADH and HSD17B10

8. Acetyl Coenzyme A C-Acyltransferase, EC 2.3.1.16, 1.1.1.211
   3-oxoeicosanoyl-CoA + CoA → acetyl-CoA + stearoyl-CoA  (mitochondria)
   Genes: ACAA2 and HADHB and HADHA

9. Medium-Chain Acyl Coenzyme A Dehydrogenase, EC 1.3.8.7, 1.3.8.8, 1.3.8.9, 1.3.99.-
   FAD + stearoyl-CoA → (2E)-octadecenoyl-CoA + FADH2  (mitochondria)
   Genes: ACADM or ACADL or ACADVL or ACAD9

10. Enoyl Coenzyme A Hydratase, EC 4.2.1.17
   (2E)-octadecenoyl-CoA + H2O → 3-hydroxyoctadecanoyl-CoA  (mitochondria)
   Genes: HADHA and ECHS1 and EHHADH

11. 3-Hydroxyacyl Coenzyme A Dehydrogenase, EC 1.1.1.35, 1.1.1.211
   3-hydroxyoctadecanoyl-CoA + NAD+ → 3-oxooctadecanoyl-CoA + H+ + NADH  (mitochondria)
   Genes: HADHA and HADH and HSD17B10

12. HMR_3118, EC 2.3.1.16, 1.1.1.211
   3-oxooctadecanoyl-CoA + CoA → acetyl-CoA + palmitoyl-CoA  (mitochondria)
   Genes: ACAA2 and HADHB and HADHA

13. HMR_3121, EC 1.3.8.7, 1.3.8.8, 1.3.8.9, 1.3.99.-
   FAD + palmitoyl-CoA → (2E)-hexadecenoyl-CoA + FADH2  (mitochondria)
   Genes: ACADM or ACADL or ACADVL or ACAD9
   Evidence: PMID 13295225, 1540149

14. HMR_3122, EC 4.2.1.17
   (2E)-hexadecenoyl-CoA + H2O → (S)-3-hydroxyhexadecanoyl-CoA  (mitochondria)
   Genes: HADHA and ECHS1 and EHHADH
   Evidence: PMID 8012501, 8188243, 1550553

15. HMR_3123, EC 1.1.1.35, 1.1.1.211
   (S)-3-hydroxyhexadecanoyl-CoA + NAD+ → 3-oxopalmitoyl-CoA + H+ + NADH  (mitochondria)
   Genes: HADHA and HADH and HSD17B10
   Evidence: PMID 10231530, 10329704, 1550553, 1651711, 7150615, 8188243, 8687463, 9553139

16. HMR_3125, EC 2.3.1.16, 1.1.1.211
   3-oxopalmitoyl-CoA + CoA → acetyl-CoA + myristoyl-CoA  (mitochondria)
   Genes: ACAA2 and HADHB and HADHA
   Evidence: PMID 10706581, 1121274, 1679347, 3194209, 6378901, 8241273

17. Medium-Chain Acyl Coenzyme A Dehydrogenase, EC 1.3.8.7, 1.3.8.8, 1.3.8.9, 1.3.99.-
   FAD + myristoyl-CoA → (2E)-tetradecenoyl-CoA + FADH2  (mitochondria)
   Genes: ACADM or ACADL or ACADVL or ACAD9
   Evidence: PMID 13295225, 1540149

18. HMR_3129, EC 4.2.1.17
   (2E)-tetradecenoyl-CoA + H2O → (S)-3-hydroxytetradecanoyl-CoA  (mitochondria)
   Genes: HADHA and ECHS1 and EHHADH
   Evidence: PMID 8012501, 8188243, 1550553

19. HMR_3130, EC 1.1.1.35, 1.1.1.211
   (S)-3-hydroxytetradecanoyl-CoA + NAD+ → 3-oxotetradecanoyl-CoA + H+ + NADH  (mitochondria)
   Genes: HADHA and HADH and HSD17B10
   Evidence: PMID 10231530, 10329704, 1550553, 1651711, 7150615, 8188243, 8687463, 9553139

20. HMR_3132, EC 2.3.1.16, 1.1.1.211
   3-oxotetradecanoyl-CoA + CoA → acetyl-CoA + lauroyl-CoA  (mitochondria)
   Genes: ACAA2 and HADHB and HADHA
   Evidence: PMID 1121274, 1679347, 3194209, 6378901, 8241273, 1550553

21. HMR_3135, EC 1.3.8.7, 1.3.8.8, 1.3.8.9, 1.3.99.-
   FAD + lauroyl-CoA → (2E)-dodecenoyl-CoA + FADH2  (mitochondria)
   Genes: ACADM or ACADL or ACADVL or ACAD9
   Evidence: PMID 13295225, 1540149

22. HMR_3136, EC 4.2.1.17
   (2E)-dodecenoyl-CoA + H2O → (S)-3-hydroxydodecanoyl-CoA  (mitochondria)
   Genes: HADHA and ECHS1 and EHHADH
   Evidence: PMID 8012501, 8188243, 13295248

23. HMR_3137, EC 1.1.1.35, 1.1.1.211
   (S)-3-hydroxydodecanoyl-CoA + NAD+ → 3-oxododecanoyl-CoA + H+ + NADH  (mitochondria)
   Genes: HADHA and HADH and HSD17B10
   Evidence: PMID 10231530, 10329704, 1550553, 1651711, 7150615, 8188243, 8687463, 9553139

24. HMR_3139, EC 2.3.1.16, 1.1.1.211
   3-oxododecanoyl-CoA + CoA → acetyl-CoA + decanoyl-CoA  (mitochondria)
   Genes: ACAA2 and HADHB and HADHA
   Evidence: PMID 1121274, 1679347, 3194209, 6378901, 8241273, 1550553

25. HMR_3142, EC 1.3.8.7, 1.3.99.-
   decanoyl-CoA + FAD → (2E)-decenoyl-CoA + FADH2  (mitochondria)
   Genes: ACADM or ACAD9
   Evidence: PMID 13295225, 3597357

26. HMR_3143, EC 4.2.1.17
   (2E)-decenoyl-CoA + H2O → (S)-hydroxydecanoyl-CoA  (mitochondria)
   Genes: HADHA and ECHS1 and EHHADH
   Evidence: PMID 8012501, 8188243, 13295248

27. HMR_3144, EC 1.1.1.35, 1.1.1.211
   (S)-hydroxydecanoyl-CoA + NAD+ → 3-oxodecanoyl-CoA + H+ + NADH  (mitochondria)
   Genes: HADHA and HADH and HSD17B10
   Evidence: PMID 10231530, 10329704, 1550553, 1651711, 7150615, 8188243, 8687463, 9553139

28. HMR_3146, EC 2.3.1.16, 1.1.1.211
   3-oxodecanoyl-CoA + CoA → acetyl-CoA + octanoyl-CoA  (mitochondria)
   Genes: ACAA2 and HADHB and HADHA
   Evidence: PMID 1121274, 1679347, 3194209, 6378901, 8241273, 1550553

29. Medium-Chain Acyl Coenzyme A Dehydrogenase, EC 1.3.8.7, 1.3.99.-
   FAD + octanoyl-CoA → (2E)-octenoyl-CoA + FADH2  (mitochondria)
   Genes: ACADM or ACAD9
   Evidence: PMID 13295225, 3597357

30. HMR_3150, EC 4.2.1.17
   (2E)-octenoyl-CoA + H2O → (S)-hydroxyoctanoyl-CoA  (mitochondria)
   Genes: HADHA and ECHS1 and EHHADH
   Evidence: PMID 8012501, 8188243, 13295248

31. HMR_3151, EC 1.1.1.35, 1.1.1.211
   (S)-hydroxyoctanoyl-CoA + NAD+ → 3-oxooctanoyl-CoA + H+ + NADH  (mitochondria)
   Genes: HADHA and HADH and HSD17B10
   Evidence: PMID 10231530, 10329704, 1550553, 1651711, 7150615, 8188243, 8687463, 9553139

32. HMR_3153, EC 2.3.1.16, 1.1.1.211
   3-oxooctanoyl-CoA + CoA → acetyl-CoA + hexanoyl-CoA  (mitochondria)
   Genes: ACAA2 and HADHB and HADHA
   Evidence: PMID 1121274, 1679347, 3194209, 6378901, 8241273, 1550553

33. HMR_3156, EC 1.3.8.5
   FAD + hexanoyl-CoA → (2E)-hexenoyl-CoA + FADH2  (mitochondria)
   Genes: ACADSB
   Evidence: PMID 13295225, 3597357

34. HMR_3157, EC 4.2.1.17
   (2E)-hexenoyl-CoA + H2O → (S)-hydroxyhexanoyl-CoA  (mitochondria)
   Genes: HADHA and ECHS1 and EHHADH
   Evidence: PMID 8012501, 8188243

35. HMR_3158, EC 1.1.1.35, 1.1.1.211
   (S)-hydroxyhexanoyl-CoA + NAD+ → 3-oxohexanoyl-CoA + H+ + NADH  (mitochondria)
   Genes: HADHA and HADH and HSD17B10
   Evidence: PMID 10231530, 10329704, 1550553, 1651711, 7150615, 8188243, 8687463, 9553139

36. HMR_3160, EC 2.3.1.16, 1.1.1.211
   3-oxohexanoyl-CoA + CoA → acetyl-CoA + butyryl-CoA  (mitochondria)
   Genes: ACAA2 and HADHB and HADHA
   Evidence: PMID 10806397, 1121274, 1679347, 1735445, 1979337, 2048733, 3194209, 6378901, 8241273, 1550553

37. Enoyl Coenzyme A Hydratase, EC 4.2.1.17, 1.1.1.35, 1.1.1.211, 1.3.8.7, 1.3.8.8, 1.3.8.9, 2.3.1.16
   (9E)-tetradecenoyl-CoA + 6 CoA + 5 FAD + 6 H2O + 6 NAD+ → 7 acetyl-CoA + 5 FADH2 + 6 H+ + 6 NADH  (mitochondria)
   Genes: ACADM or ACAA2 or HADHB or HADHA or HADH or ACAA1 or HSD17B10 or ACADL or ACADVL or ACAD9 or ECHS1

38. Enoyl Coenzyme A Hydratase, EC 4.2.1.17, 1.1.1.35, 1.1.1.211, 1.3.8.7, 1.3.8.8, 1.3.8.9, 2.3.1.16
   (13Z)-octadecenoyl-CoA + 8 CoA + 7 FAD + 8 H2O + 8 NAD+ → 9 acetyl-CoA + 7 FADH2 + 8 H+ + 8 NADH  (mitochondria)
   Genes: ACADM or ACAA2 or HADHB or HADHA or HADH or ACAA1 or HSD17B10 or ACADL or ACADVL or ACAD9 or ECHS1

39. Enoyl Coenzyme A Hydratase, EC 4.2.1.17, 1.1.1.35, 1.1.1.211, 1.3.8.7, 1.3.8.8, 1.3.8.9, 2.3.1.16
   (9E)-octadecenoyl-CoA + 8 CoA + 7 FAD + 8 H2O + 8 NAD+ → 9 acetyl-CoA + 7 FADH2 + 8 H+ + 8 NADH  (mitochondria)
   Genes: ACADM or ACAA2 or HADHB or HADHA or HADH or ACAA1 or HSD17B10 or ACADL or ACADVL or ACAD9 or ECHS1

40. Enoyl Coenzyme A Hydratase, EC 4.2.1.17, 1.1.1.35, 1.1.1.211, 1.3.8.7, 1.3.8.8, 1.3.8.9, 2.3.1.16
   (7Z)-octadecenoyl-CoA + 8 CoA + 7 FAD + 8 H2O + 8 NAD+ → 9 acetyl-CoA + 7 FADH2 + 8 H+ + 8 NADH  (mitochondria)
   Genes: ACADM or ACAA2 or HADHB or HADHA or HADH or ACAA1 or HSD17B10 or ACADL or ACADVL or ACAD9 or ECHS1

41. Enoyl Coenzyme A Hydratase, EC 4.2.1.17, 1.1.1.35, 1.1.1.211, 1.3.8.7, 1.3.8.8, 1.3.8.9, 2.3.1.16
   (6Z,9Z)-octadecadienoyl-CoA + 8 CoA + 6 FAD + 8 H2O + 8 NAD+ → 9 acetyl-CoA + 6 FADH2 + 8 H+ + 8 NADH  (mitochondria)
   Genes: ACADM or ACAA2 or HADHB or HADHA or HADH or ACAA1 or HSD17B10 or ACADL or ACADVL or ACAD9 or ECHS1

42. Enoyl Coenzyme A Hydratase, EC 4.2.1.17, 1.1.1.35, 1.1.1.211, 1.3.8.7, 1.3.8.8, 1.3.8.9, 2.3.1.16
   9-eicosenoyl-CoA + 9 CoA + 8 FAD + 9 H2O + 9 NAD+ → 10 acetyl-CoA + 8 FADH2 + 9 H+ + 9 NADH  (mitochondria)
   Genes: ACADM or ACAA2 or HADHB or HADHA or HADH or ACAA1 or HSD17B10 or ACADL or ACADVL or ACAD9 or ECHS1

43. Enoyl Coenzyme A Hydratase, EC 4.2.1.17, 1.1.1.35, 1.1.1.211, 1.3.8.7, 1.3.8.8, 1.3.8.9, 2.3.1.16
   (8Z,11Z)-eicosadienoyl-CoA + 9 CoA + 7 FAD + 9 H2O + 9 NAD+ → 10 acetyl-CoA + 7 FADH2 + 9 H+ + 9 NADH  (mitochondria)
   Genes: ACADM or ACAA2 or HADHB or HADHA or HADH or ACAA1 or HSD17B10 or ACADL or ACADVL or ACAD9 or ECHS1

44. Enoyl Coenzyme A Hydratase, EC 4.2.1.17, 1.1.1.35, 1.1.1.211, 1.3.8.7, 1.3.8.8, 1.3.8.9, 2.3.1.16
   (5Z,8Z,11Z)-eicosatrienoyl-CoA + 9 CoA + 6 FAD + 9 H2O + 9 NAD+ → 10 acetyl-CoA + 6 FADH2 + 9 H+ + 9 NADH  (mitochondria)
   Genes: ACADM or ACAA2 or HADHB or HADHA or HADH or ACAA1 or HSD17B10 or ACADL or ACADVL or ACAD9 or ECHS1

45. Enoyl Coenzyme A Hydratase, EC 4.2.1.17, 1.1.1.35, 1.1.1.211, 1.3.8.7, 1.3.8.8, 1.3.8.9, 2.3.1.16
   (11Z)-docosenoyl-CoA + 10 CoA + 9 FAD + 10 H2O + 10 NAD+ → 11 acetyl-CoA + 9 FADH2 + 10 H+ + 10 NADH  (mitochondria)
   Genes: ACADM or ACAA2 or HADHB or HADHA or HADH or ACAA1 or HSD17B10 or ACADL or ACADVL or ACAD9 or ECHS1

46. Enoyl Coenzyme A Hydratase, EC 4.2.1.17, 1.1.1.35, 1.1.1.211, 1.3.8.7, 1.3.8.8, 1.3.8.9, 2.3.1.16
   (7Z,10Z,13Z,16Z)-docosatetraenoyl-CoA + 10 CoA + 6 FAD + 10 H2O + 10 NAD+ → 11 acetyl-CoA + 6 FADH2 + 10 H+ + 10 NADH  (mitochondria)
   Genes: ACADM or ACAA2 or HADHB or HADHA or HADH or ACAA1 or HSD17B10 or ACADL or ACADVL or ACAD9 or ECHS1

47. Enoyl Coenzyme A Hydratase, EC 4.2.1.17, 1.1.1.35, 1.1.1.211, 1.3.8.7, 1.3.8.8, 1.3.8.9, 2.3.1.16
   (4Z,7Z,10Z,13Z,16Z)-docosapentaenoyl-CoA + 10 CoA + 5 FAD + 10 H2O + 10 NAD+ → 11 acetyl-CoA + 5 FADH2 + 10 H+ + 10 NADH  (mitochondria)
   Genes: ACADM or ACAA2 or HADHB or HADHA or HADH or ACAA1 or HSD17B10 or ACADL or ACADVL or ACAD9 or ECHS1

48. Enoyl Coenzyme A Hydratase, EC 4.2.1.17, 1.1.1.35, 1.1.1.211, 1.3.8.7, 1.3.8.8, 1.3.8.9, 2.3.1.16
   (11Z,14Z)-eicosadienoyl-CoA + 9 CoA + 7 FAD + 9 H2O + 9 NAD+ → 10 acetyl-CoA + 7 FADH2 + 9 H+ + 9 NADH  (mitochondria)
   Genes: ACADM or ACAA2 or HADHB or HADHA or HADH or ACAA1 or HSD17B10 or ACADL or ACADVL or ACAD9 or ECHS1

49. Enoyl Coenzyme A Hydratase, EC 4.2.1.17, 1.1.1.35, 1.1.1.211, 1.3.8.7, 1.3.8.8, 1.3.8.9, 2.3.1.16
   (13Z,16Z)-docosadienoyl-CoA + 10 CoA + 8 FAD + 10 H2O + 10 NAD+ → 11 acetyl-CoA + 8 FADH2 + 10 H+ + 10 NADH  (mitochondria)
   Genes: ACADM or ACAA2 or HADHB or HADHA or HADH or ACAA1 or HSD17B10 or ACADL or ACADVL or ACAD9 or ECHS1

50. Enoyl Coenzyme A Hydratase, EC 4.2.1.17, 1.1.1.35, 1.1.1.211, 1.3.8.7, 1.3.8.8, 1.3.8.9, 2.3.1.16
   10,13,16-docosatrienoyl-CoA + 10 CoA + 7 FAD + 10 H2O + 10 NAD+ → 11 acetyl-CoA + 7 FADH2 + 10 H+ + 10 NADH  (mitochondria)
   Genes: ACADM or ACAA2 or HADHB or HADHA or HADH or ACAA1 or HSD17B10 or ACADL or ACADVL or ACAD9 or ECHS1

51. Enoyl Coenzyme A Hydratase, EC 4.2.1.17, 1.1.1.35, 1.1.1.211, 1.3.8.7, 1.3.8.8, 1.3.8.9, 2.3.1.16
   8 CoA + 5 FAD + 8 H2O + linolenoyl-CoA + 8 NAD+ → 9 acetyl-CoA + 5 FADH2 + 8 H+ + 8 NADH  (mitochondria)
   Genes: ACADM or ACAA2 or HADHB or HADHA or HADH or ACAA1 or HSD17B10 or ACADL or ACADVL or ACAD9 or ECHS1

52. Enoyl Coenzyme A Hydratase, EC 4.2.1.17, 1.1.1.35, 1.1.1.211, 1.3.8.7, 1.3.8.8, 1.3.8.9, 2.3.1.16
   (6Z,9Z,12Z,15Z)-octadecatetraenoyl-CoA + 8 CoA + 4 FAD + 8 H2O + 8 NAD+ → 9 acetyl-CoA + 4 FADH2 + 8 H+ + 8 NADH  (mitochondria)
   Genes: ACADM or ACAA2 or HADHB or HADHA or HADH or ACAA1 or HSD17B10 or ACADL or ACADVL or ACAD9 or ECHS1

53. Enoyl Coenzyme A Hydratase, EC 4.2.1.17, 1.1.1.35, 1.1.1.211, 1.3.8.7, 1.3.8.8, 1.3.8.9, 2.3.1.16
   (8Z,11Z,14Z,17Z)-eicosatetraenoyl-CoA + 9 CoA + 5 FAD + 9 H2O + 9 NAD+ → 10 acetyl-CoA + 5 FADH2 + 9 H+ + 9 NADH  (mitochondria)
   Genes: ACADM or ACAA2 or HADHB or HADHA or HADH or ACAA1 or HSD17B10 or ACADL or ACADVL or ACAD9 or ECHS1

54. Enoyl Coenzyme A Hydratase, EC 4.2.1.17, 1.1.1.35, 1.1.1.211, 1.3.8.7, 1.3.8.8, 1.3.8.9, 2.3.1.16
   (5Z,8Z,11Z,14Z,17Z)-eicosapentaenoyl-CoA + 9 CoA + 4 FAD + 9 H2O + 9 NAD+ → 10 acetyl-CoA + 4 FADH2 + 9 H+ + 9 NADH  (mitochondria)
   Genes: ACADM or ACAA2 or HADHB or HADHA or HADH or ACAA1 or HSD17B10 or ACADL or ACADVL or ACAD9 or ECHS1

55. Enoyl Coenzyme A Hydratase, EC 4.2.1.17, 1.1.1.35, 1.1.1.211, 1.3.8.7, 1.3.8.8, 1.3.8.9, 2.3.1.16
   (7Z,10Z,13Z,16Z,19Z)-docosapentaenoyl-CoA + 10 CoA + 5 FAD + 10 H2O + 10 NAD+ → 11 acetyl-CoA + 5 FADH2 + 10 H+ + 10 NADH  (mitochondria)
   Genes: ACADM or ACAA2 or HADHB or HADHA or HADH or ACAA1 or HSD17B10 or ACADL or ACADVL or ACAD9 or ECHS1

56. HMR_3430, EC 4.2.1.17, 1.1.1.35, 1.1.1.211, 1.3.8.7, 1.3.8.8, 1.3.8.9, 2.3.1.16
   (4Z,7Z,10Z,13Z,16Z,19Z)-docosahexaenoyl-CoA + 10 CoA + 4 FAD + 10 H2O + 10 NAD+ → 11 acetyl-CoA + 4 FADH2 + 10 H+ + 10 NADH  (mitochondria)
   Genes: ACADM or ACAA2 or HADHB or HADHA or HADH or ACAA1 or HSD17B10 or ACADL or ACADVL or ACAD9 or ECHS1

57. Enoyl Coenzyme A Hydratase, EC 4.2.1.17, 1.1.1.35, 1.1.1.211, 1.3.8.7, 1.3.8.8, 1.3.8.9, 2.3.1.16
   (11Z,14Z,17Z)-eicosatrienoyl-CoA + 9 CoA + 6 FAD + 9 H2O + 9 NAD+ → 10 acetyl-CoA + 6 FADH2 + 9 H+ + 9 NADH  (mitochondria)
   Genes: ACADM or ACAA2 or HADHB or HADHA or HADH or ACAA1 or HSD17B10 or ACADL or ACADVL or ACAD9 or ECHS1

58. Enoyl Coenzyme A Hydratase, EC 4.2.1.17, 1.1.1.35, 1.1.1.211, 1.3.8.7, 1.3.8.8, 1.3.8.9, 2.3.1.16
   13,16,19-docosatrienoyl-CoA + 10 CoA + 7 FAD + 10 H2O + 10 NAD+ → 11 acetyl-CoA + 7 FADH2 + 10 H+ + 10 NADH  (mitochondria)
   Genes: ACADM or ACAA2 or HADHB or HADHA or HADH or ACAA1 or HSD17B10 or ACADL or ACADVL or ACAD9 or ECHS1

59. Enoyl Coenzyme A Hydratase, EC 4.2.1.17, 1.1.1.35, 1.1.1.211, 1.3.8.7, 1.3.8.8, 1.3.8.9, 2.3.1.16
   10,13,16,19-docosatetraenoyl-CoA + 10 CoA + 6 FAD + 10 H2O + 10 NAD+ → 11 acetyl-CoA + 6 FADH2 + 10 H+ + 10 NADH  (mitochondria)
   Genes: ACADM or ACAA2 or HADHB or HADHA or HADH or ACAA1 or HSD17B10 or ACADL or ACADVL or ACAD9 or ECHS1

Subsystem: Beta oxidation of even-chain fatty acids (mitochondrial)